Non-homologous end-joining - Ruania alkalisoli
KEGG pathway halt03450
Organism: Ruania alkalisoli (Prokaryotes > Bacteria > Actinomycetota > Ruania)
Derived from the reference map by orthology, which does not show that the pathway is active here.
Class: Genetic Information Processing > Replication and repair

Genes
- IM660_11260: Ku protein [K10979]
- IM660_11265: ATP-dependent DNA ligase [K01971; EC 6.5.1.1]
